# Amino acid metabolism > biosynthesis > aspartate family > aspartate-derived amino acids > isoleucine > valine/leucine/isoleucine aminotransferase

Organism: Gossypium hirsutum
Source: MapMan bin assignment (PLAZA 5.0)

Genes assigned to this bin (16):
Gohir.A01G179600, Gohir.A01G180000, Gohir.A02G079800, Gohir.A05G212900, Gohir.A05G263700, Gohir.A06G027100, Gohir.A11G211200, Gohir.A12G073933, Gohir.D01G170500, Gohir.D01G170800, Gohir.D02G087650, Gohir.D05G216300, Gohir.D05G266000, Gohir.D06G024400, Gohir.D11G211900, Gohir.D12G077901

Identifier: 4.1.2.2.8.6
Parent bin: Amino acid metabolism > biosynthesis > aspartate family > aspartate-derived amino acids > isoleucine
